A KEGG organism pathway
Organism: Paenibacillus larvae (Prokaryotes > Bacteria > Bacilli > Paenibacillus)
The steps and any description are KEGG's general ones. This genome's genes are matched to them by orthology.

Reactions
- 5-Oxopentanoate <=> Glutarate. 5-Oxopentanoate + NAD+ + H2O <=> Glutarate + NADH + H+ (R02401, EC 1.2.1.20). Catalysed by succinate-semialdehyde dehydrogenase / glutarate-semialdehyde dehydrogenase: gabD (ERIC2_c09950).
- Crotonoyl-CoA => (S)-3-Hydroxybutanoyl-CoA. (S)-3-Hydroxybutanoyl-CoA <=> Crotonoyl-CoA + H2O (R03026, EC 4.2.1.17). Catalysed by enoyl-CoA hydratase: ERIC2_c10000.
- Enzyme N6-(dihydrolipoyl)lysine => Enzyme N6-(lipoyl)lysine. Enzyme N6-(dihydrolipoyl)lysine + NAD+ <=> Enzyme N6-(lipoyl)lysine + NADH + H+ (R07618, EC 1.8.1.4). Catalysed by dihydrolipoyl dehydrogenase: pdhD1 (ERIC2_c09480), pdhD2 (ERIC2_c09900), bfmBC (ERIC2_c12550).
- D-Lysine <=> 6-Amino-2-oxohexanoate. D-Lysine + 2-Oxo acid <=> 6-Amino-2-oxohexanoate + D-Amino acid (R02851, EC 2.6.1.21). Catalysed by D-alanine transaminase: dat (ERIC2_c32110).
- 4-Trimethylammoniobutanal => 4-Trimethylammoniobutanoate. 4-Trimethylammoniobutanal + NAD+ + H2O <=> 4-Trimethylammoniobutanoate + NADH + H+ (R03283, EC 1.2.1.3). Catalysed by aldehyde dehydrogenase (NAD+): dhaS (ERIC2_c20610).

This pathway is Lysine degradation - Paenibacillus larvae.
KEGG pathway plv00310
Class: Metabolism > Amino acid metabolism
